Organism: Actinidia chinensis
Source: MapMan bin assignment (PLAZA 5.0)

Genes assigned to this bin (4):
Actinidia25947, Actinidia03391, Actinidia09233, Actinidia10883

MapMan bin: External stimuli response > virus > tobamovirus multiplication > replication host factor (TOM2A)
Identifier: 26.11.2.2
Parent bin: External stimuli response > virus > tobamovirus multiplication
